# Aminoacyl-tRNA biosynthesis - Streptomyces luomodiensis
KEGG pathway sluo00970
Organism: Streptomyces luomodiensis (Prokaryotes > Bacteria > Actinomycetota > Streptomyces)
Genes are placed on KEGG's reference pathway by orthology. The organism may not use every step.
Class: Genetic Information Processing > Translation

Reactions:
  L-Tyrosine => L-Tyrosyl-tRNA(Tyr). ATP + L-Tyrosine + tRNA(Tyr) <=> AMP + Diphosphate + L-Tyrosyl-tRNA(Tyr) (R02918, EC 6.1.1.1). Catalysed by tyrosyl-tRNA synthetase: tyrS (PS467_10975).
  L-Alanine => L-Alanyl-tRNA. ATP + L-Alanine + tRNA(Ala) <=> AMP + Diphosphate + L-Alanyl-tRNA (R03038, EC 6.1.1.7). Catalysed by alanyl-tRNA synthetase: alaS (PS467_33845).
  L-Arginine => L-Arginyl-tRNA(Arg). ATP + L-Arginine + tRNA(Arg) <=> AMP + Diphosphate + L-Arginyl-tRNA(Arg) (R03646, EC 6.1.1.19). Catalysed by arginyl-tRNA synthetase: argS (PS467_23285), PS467_27970.
  L-Asparaginyl-tRNA(Asn) => L-Aspartyl-tRNA(Asn). L-Asparaginyl-tRNA(Asn) + L-Glutamate + Orthophosphate + ADP <=> L-Aspartyl-tRNA(Asn) + L-Glutamine + ATP + H2O (R04212, EC 6.3.5.6). Catalysed by aspartyl-tRNA(Asn)/glutamyl-tRNA(Gln) amidotransferase subunit A: PS467_02680, PS467_16245, gatA (PS467_28885), PS467_37940; aspartyl-tRNA(Asn)/glutamyl-tRNA(Gln) amidotransferase subunit B: gatB (PS467_28895); aspartyl-tRNA(Asn)/glutamyl-tRNA(Gln) amidotransferase subunit C: gatC (PS467_28880).
  L-Cysteine => L-Cysteinyl-tRNA(Cys). ATP + L-Cysteine + tRNA(Cys) <=> AMP + Diphosphate + L-Cysteinyl-tRNA(Cys) (R03650, EC 6.1.1.16). Catalysed by cysteinyl-tRNA synthetase: cysS (PS467_19410).
  Glutaminyl-tRNA => L-Glutamyl-tRNA(Gln). Glutaminyl-tRNA + L-Glutamate + Orthophosphate + ADP <=> L-Glutamyl-tRNA(Gln) + L-Glutamine + ATP + H2O (R03905, EC 6.3.5.7). Catalysed by aspartyl-tRNA(Asn)/glutamyl-tRNA(Gln) amidotransferase subunit A: PS467_02680, PS467_16245, gatA, PS467_37940; aspartyl-tRNA(Asn)/glutamyl-tRNA(Gln) amidotransferase subunit B: gatB; aspartyl-tRNA(Asn)/glutamyl-tRNA(Gln) amidotransferase subunit C: gatC.
  Glycine => Glycyl-tRNA(Gly). ATP + Glycine + tRNA(Gly) <=> AMP + Diphosphate + Glycyl-tRNA(Gly) (R03654, EC 6.1.1.14). Catalysed by glycyl-tRNA synthetase: PS467_14485.
  L-Histidine => L-Histidyl-tRNA(His). ATP + L-Histidine + tRNA(His) <=> AMP + Diphosphate + L-Histidyl-tRNA(His) (R03655, EC 6.1.1.21). Catalysed by histidyl-tRNA synthetase: hisS (PS467_33800).
  L-Isoleucine => L-Isoleucyl-tRNA(Ile). ATP + L-Isoleucine + tRNA(Ile) <=> AMP + Diphosphate + L-Isoleucyl-tRNA(Ile) (R03656, EC 6.1.1.5). Catalysed by isoleucyl-tRNA synthetase: ileS (PS467_12125).
  L-Leucine => L-Leucyl-tRNA. ATP + L-Leucine + tRNA(Leu) <=> AMP + Diphosphate + L-Leucyl-tRNA (R03657, EC 6.1.1.4). Catalysed by leucyl-tRNA synthetase: leuS (PS467_14905).
  L-Lysine => L-Lysyl-tRNA. ATP + L-Lysine + tRNA(Lys) <=> AMP + Diphosphate + L-Lysyl-tRNA (R03658, EC 6.1.1.6). Catalysed by lysyl-tRNA synthetase, class I: lysS (PS467_23290); lysyl-tRNA synthetase, class II: PS467_19735.
  L-Methionine => L-Methionyl-tRNA. ATP + L-Methionine + tRNA(Met) <=> AMP + Diphosphate + L-Methionyl-tRNA (R03659, EC 6.1.1.10). Catalysed by methionyl-tRNA synthetase: metG (PS467_21715).
  L-Methionyl-tRNA + 10-Formyltetrahydrofolate <=> Tetrahydrofolate + N-Formylmethionyl-tRNA (R03940, EC 2.1.2.9). Catalysed by methionyl-tRNA formyltransferase: fmt (PS467_33980).
  L-Phenylalanine => L-Phenylalanyl-tRNA(Phe). ATP + L-Phenylalanine + tRNA(Phe) <=> AMP + Diphosphate + L-Phenylalanyl-tRNA(Phe) (R03660, EC 6.1.1.20). Catalysed by phenylalanyl-tRNA synthetase alpha chain: pheS (PS467_33260); phenylalanyl-tRNA synthetase beta chain: pheT (PS467_33265).
  L-Proline => L-Prolyl-tRNA(Pro). ATP + L-Proline + tRNA(Pro) <=> AMP + Diphosphate + L-Prolyl-tRNA(Pro) (R03661, EC 6.1.1.15). Catalysed by prolyl-tRNA synthetase: proS (PS467_29330), PS467_29655.
  L-Serine => L-Seryl-tRNA(Ser). ATP + L-Serine + tRNA(Ser) <=> AMP + Diphosphate + L-Seryl-tRNA(Ser) (R03662, EC 6.1.1.11). Catalysed by seryl-tRNA synthetase: serS (PS467_20900).
  L-Threonine => L-Threonyl-tRNA(Thr). ATP + L-Threonine + tRNA(Thr) <=> AMP + Diphosphate + L-Threonyl-tRNA(Thr) (R03663, EC 6.1.1.3). Catalysed by threonyl-tRNA synthetase: thrS (PS467_13445), thrS (PS467_33690).
  L-Tryptophan => L-Tryptophanyl-tRNA(Trp). ATP + L-Tryptophan + tRNA(Trp) <=> AMP + Diphosphate + L-Tryptophanyl-tRNA(Trp) (R03664, EC 6.1.1.2). Catalysed by tryptophanyl-tRNA synthetase: trpS (PS467_18340), trpS (PS467_23140).
  L-Valine => L-Valyl-tRNA(Val). ATP + L-Valine + tRNA(Val) <=> AMP + Diphosphate + L-Valyl-tRNA(Val) (R03665, EC 6.1.1.9). Catalysed by valyl-tRNA synthetase: PS467_15075.
  L-Aspartate => L-Aspartyl-tRNA(Asp). tRNA(Asp) + L-Aspartate + ATP <=> L-Aspartyl-tRNA(Asp) + Diphosphate + AMP (R05577, EC 6.1.1.12). Catalysed by aspartyl-tRNA synthetase: aspS (PS467_21700).
  L-Glutamate => L-Glutamyl-tRNA(Glu). tRNA(Glu) + L-Glutamate + ATP <=> L-Glutamyl-tRNA(Glu) + Diphosphate + AMP (R05578, EC 6.1.1.17). Catalysed by glutamyl-tRNA synthetase: gltX (PS467_29085).
  L-Serine => L-Seryl-tRNA(Sec). ATP + L-Serine + tRNA(Sec) <=> AMP + Diphosphate + L-Seryl-tRNA(Sec) (R08218, EC 6.1.1.11). Catalysed by seryl-tRNA synthetase: serS.

Other genes on the map:
  PS467_14910: tRNA-Ala [K14218]
  PS467_14925: tRNA-Ala [K14218]
  PS467_21375: tRNA-Ala [K14218]
  PS467_25385: tRNA-Ala [K14218]
  PS467_15360: tRNA-Arg [K14219]
  PS467_20730: tRNA-Arg [K14219]
  PS467_25170: tRNA-Arg [K14219]
  PS467_27960: tRNA-Arg [K14219]
  PS467_14145: tRNA-Asn [K14220]
  PS467_14150: tRNA-Asn [K14220]
  PS467_22400: tRNA-Asp [K14221]
  PS467_22430: tRNA-Asp [K14221]
  PS467_16880: tRNA-Cys [K14222]
  PS467_33570: tRNA-Cys [K14222]
  PS467_25675: tRNA-Gln [K14223]
  PS467_29090: tRNA-Gln [K14223]
  PS467_29105: tRNA-Gln [K14223]
  PS467_22445: tRNA-Glu [K14224]
  PS467_29095: tRNA-Glu [K14224]
  PS467_29100: tRNA-Glu [K14224]
  PS467_29110: tRNA-Glu [K14224]
  PS467_15120: tRNA-Gly [K14225]
  PS467_22050: tRNA-Gly [K14225]
  PS467_22300: tRNA-Gly [K14225]
  PS467_22325: tRNA-Gly [K14225]
  PS467_33575: tRNA-Gly [K14225]
  PS467_15955: tRNA-His [K14226]
  PS467_21350: tRNA-Ile [K14227]
  PS467_09980: tRNA-Leu [K14228]
  PS467_11755: tRNA-Leu [K14228]
  PS467_16610: tRNA-Leu [K14228]
  PS467_17660: tRNA-Leu [K14228]
  PS467_21465: tRNA-Leu [K14228]
  PS467_32190: tRNA-Leu [K14228]
  PS467_16150: tRNA-Lys [K14229]
  PS467_16280: tRNA-Lys [K14229]
  PS467_16465: tRNA-Lys [K14229]
  PS467_22470: tRNA-Lys [K14229]
  PS467_14140: tRNA-Ile [K14230]
  PS467_20660: tRNA-Met [K14230]
  PS467_23745: tRNA-Met [K14230]
  PS467_27100: tRNA-Met [K14230]
  PS467_27110: tRNA-Met [K14230]
  PS467_22425: tRNA-Phe [K14231]
  PS467_09635: tRNA-Pro [K14232]
  PS467_15115: tRNA-Pro [K14232]
  PS467_20220: tRNA-Pro [K14232]
  PS467_20335: tRNA-Ser [K14233]
  PS467_20555: tRNA-Ser [K14233]
  PS467_20735: tRNA-Ser [K14233]
  PS467_20810: tRNA-Ser [K14233]
  PS467_19380: tRNA-Thr [K14234]
  PS467_20005: tRNA-Thr [K14234]
  PS467_23740: tRNA-Thr [K14234]
  PS467_29945: tRNA-Thr [K14234]
  PS467_23780: tRNA-Trp [K14235]
  PS467_23705: tRNA-Tyr [K14236]
  PS467_13655: tRNA-Val [K14237]
  PS467_33555: tRNA-Val [K14237]
  PS467_33560: tRNA-Val [K14237]
  PS467_33565: tRNA-Val [K14237]
  PS467_33625: tRNA-Val [K14237]
  PS467_33665: tRNA-Val [K14237]
